Organism: Leptospira weilii str. UI 13098. Proteins placed by automatic annotation (unreviewed entries).

Sub-pathway: pyridoxine 5'-phosphate from D-erythrose 4-phosphate
Step 3 of 5: phosphoserine transaminase (EC 2.6.1.52). Genes: serC (LEP1GSC108_1271, M6PZR1)
  4-(phosphooxy)-L-threonine + 2-oxoglutarate = (R)-3-hydroxy-2-oxo-4-phosphooxybutanoate + L-glutamate [RHEA:16573]
  O-phospho-L-serine + 2-oxoglutarate = 3-phosphooxypyruvate + L-glutamate [RHEA:14329]
Step 5 of 5: pyridoxine 5'-phosphate synthase (EC 2.6.99.2). Genes: pdxJ (LEP1GSC108_2336, M6QBQ3)
  3-amino-2-oxopropyl phosphate + 1-deoxy-D-xylulose 5-phosphate = pyridoxine 5'-phosphate + phosphate + 2 H2O + H(+) [RHEA:15265]

Pathway: pyridoxine 5'-phosphate biosynthesis (cofactor biosynthesis) in Leptospira weilii str. UI 13098.
